Aromatic Compound degradation in Acidipropionibacterium thoenii DSM 20276
Subsystem of EMBL GEMs Acidipropionibacterium thoenii DSM 20276, a genome-scale metabolic model of Acidipropionibacterium thoenii DSM 20276. It holds 3 reactions and 1 gene.
The model file names no subsystems; reactions are grouped by the subsystem or pathway that their identifiers have in BiGG, VMH, KEGG or MetaCyc, so a group may be only a fragment of its pathway.

1. Succinyl:benzoate CoA transferase
   4 H+ + Succinyl-CoA + Benzoate ⇌ Succinate + Benzoyl-CoA  (cytosol)
   Genes: WP_036924254.1

2. Succinyl:4-hydroxybenzoate CoA transferase
   4-Hydroxybenzoate + Succinyl-CoA ⇌ Succinate + 4 hydroxybenoyl CoA  (cytosol)
   Genes: WP_036924254.1

3. 4-hydroxybenzoylCoA reducatse
   6 H+ + 4 hydroxybenoyl CoA + Ferredoxin (reduced form 4:2) → H2O + Benzoyl-CoA + Ferredoxin (oxidized form 4:2)  (cytosol)